Organism: Actinidia chinensis
Source: MapMan bin assignment (PLAZA 5.0)

Genes assigned to this bin (1):
- Actinidia37717

MapMan bin: Photosynthesis > photophosphorylation > cytochrome b6/f complex > assembly > CCB cytochrome b6 maturation system (system IV) > assembly factor (CCB1)
Identifier: 1.1.2.9.1.1
Parent bin: Photosynthesis > photophosphorylation > cytochrome b6/f complex > assembly > CCB cytochrome b6 maturation system (system IV)
